N(7)-methylguanine-tRNA biosynthesis in Oceanobacillus profundus

Class: tRNA modification. Proteins placed by automatic annotation (unreviewed entries).

Member: tRNA (guanine(46)-N(7))-methyltransferase (EC 2.1.1.33). Genes: trmB (D1B32_21245, A0A417YAB1)
  guanosine(46) in tRNA + S-adenosyl-L-methionine = N(7)-methylguanosine(46) in tRNA + S-adenosyl-L-homocysteine [RHEA:42708]
